Gut microbiome atlas model msp_0786: Ubiquinone and other terpenoid-quinone biosynthesis
Organism: unclassified Muribaculaceae (metagenomic species pangenome msp_0786)
11 reactions.
The model file names no subsystems; reactions are grouped by the subsystem or pathway that their identifiers have in BiGG, VMH, KEGG or MetaCyc, so a group may be only a fragment of its pathway.

1. L-Tyrosine:2-oxoglutarate aminotransferase (rxn00527), EC 2.6.1.1, 2.6.1.1, 2.6.1.9, 2.6.1.5, 2.6.1.57, 2.6.1.9
   2-Oxoglutarate + L-Tyrosine ⇌ L-Glutamate + p-hydroxyphenylpyruvate  (cytosol)

2. Chorismate hydroxymutase (rxn01258), EC 5.4.4.2, 5.4.99.6
   Chorismate ⇌ Isochorismate  (cytosol)

3. 2-succinyl-5-enolpyruvyl-6-hydroxy-3-cyclohexene-1-carboxylate (rxn11702), EC 2.2.1.9
   2-Oxoglutarate + H+ + Isochorismate → CO2 + 2-Succinyl-5-enolpyruvyl-6-hydroxy-3-cyclohexene-1-carboxylate  (cytosol)

4. 2-succinyl-6-hydroxy-2,4-cyclohexadiene-1-carboxylate synthase (rxn11703), EC 4.2.99.20
   2-Succinyl-5-enolpyruvyl-6-hydroxy-3-cyclohexene-1-carboxylate → Pyruvate + SHCHC  (cytosol)

5. O-succinylbenzoate-CoA synthase (rxn02832), EC 4.2.1.-, 4.2.1.113
   SHCHC → H2O + Succinylbenzoate  (cytosol)

6. O-Succinylbenzoate:CoA ligase (AMP-forming) (rxn02831), EC 6.2.1.26
   ATP + CoA + H+ + Succinylbenzoate → PPi + AMP + Succinylbenzoyl-CoA  (cytosol)

7. rxn05024, EC 4.1.3.36
   H+ + Succinylbenzoyl-CoA → H2O + 1,4-Dihydroxy-2-naphthoyl-CoA  (cytosol)

8. rxn03397, EC 2.1.1.-
   S-Adenosyl-L-methionine + 2-Octaprenyl-6-methoxy-1,4-benzoquinone → S-Adenosyl-homocysteine + H+ + 2-Octaprenyl-3-methyl-6-methoxy-1,4-benzoquinone  (cytosol)

9. rxn04673, EC 2.5.1.-
   1-4-Dihydroxy-2-naphthoate + Phytyl diphosphate → CO2 + PPi + H+ + Demethylphylloquinone  (cytosol)

10. rxn04674, EC 2.1.1.-
   S-Adenosyl-L-methionine + Demethylphylloquinone → S-Adenosyl-homocysteine + H+ + Vitamin K1  (cytosol)

11. s-adenosylmethione:2-demethylmenaquinol methyltransferase (rxn06831), EC 2.1.1.-
   S-Adenosyl-L-methionine + H+ + 2dmmq7 → S-Adenosyl-homocysteine + mql7  (cytosol)